Phosphatidylglycerol biosynthesis in Loigolactobacillus bifermentans DSM 20003

Class: Phospholipid metabolism. Proteins placed by automatic annotation (unreviewed entries).

Sub-pathway: phosphatidylglycerol from CDP-diacylglycerol
Step 1 of 2: CDP-diacylglycerol--glycerol-3-phosphate 1-phosphatidyltransferase (EC 2.7.8.5). Genes: FC07_GL001474 (A0A0R1H0W3)
  a CDP-1,2-diacyl-sn-glycerol + sn-glycerol 3-phosphate = a 1,2-diacyl-sn-glycero-3-phospho-(1'-sn-glycero-3'-phosphate) + CMP + H(+) [RHEA:12593]
